# Protein biosynthesis > mRNA quality control > Exon Junction complex (EJC) > peripheral components > component RNPS1

Organism: Erigeron canadensis
Source: MapMan bin assignment (PLAZA 5.0)

Genes assigned to this bin (1):
- ECA240G2789

Identifier: 17.3.1.2.1
Parent bin: Protein biosynthesis > mRNA quality control > Exon Junction complex (EJC) > peripheral components
